Organism: Devosia A16, genome GCF_001402915.1 (Alphaproteobacteria); 7 of 9 orthologous groups of one pathway present.

- LpxA, Acyl-[acyl carrier protein]--UDP-N-acetylglucosamine O-acyltransferase (COG1043; EC 2.3.1.129): APS40_RS22635 (WP_055049196.1, 269 aa)
  a (3R)-hydroxyacyl-[ACP] + UDP-N-acetyl-alpha-D-glucosamine = a UDP-3-O-[(3R)-3-hydroxyacyl]-N-acetyl-alpha-D-glucosamine + holo-[ACP]
- LpxC, UDP-3-O-acyl-N-acetylglucosamine deacetylase (COG0774; EC 3.5.1.108): APS40_RS00390 (WP_082434096.1, 318 aa)
  a UDP-3-O-[(3R)-3-hydroxyacyl]-N-acetyl-alpha-D-glucosamine + H2O = a UDP-3-O-[(3R)-3-hydroxyacyl]-alpha-D-glucosamine + acetate
- LpxD, UDP-3-O-[3-hydroxymyristoyl] glucosamine N-acyltransferase (COG1044; EC 2.3.1.191): APS40_RS22645 (WP_197279392.1, 342 aa)
  a UDP-3-O-[(3R)-3-hydroxyacyl]-alpha-D-glucosamine + a (3R)-hydroxyacyl-[ACP] = a UDP-2-N,3-O-bis[(3R)-3-hydroxyacyl]-alpha-D-glucosamine + holo-[ACP] + H(+)
- LpxB, Lipid A disaccharide synthetase (COG0763; EC 2.4.1.182): APS40_RS22625 (WP_197279390.1, 379 aa)
  a lipid X + a UDP-2-N,3-O-bis[(3R)-3-hydroxyacyl]-alpha-D-glucosamine = a lipid A disaccharide + UDP + H(+)
- KdsA, 3-deoxy-D-manno-octulosonic acid (KDO) 8-phosphate synthase (COG2877; EC 2.5.1.55): APS40_RS17135 (WP_055048210.1, 282 aa)
  D-arabinose 5-phosphate + phosphoenolpyruvate + H2O = 3-deoxy-alpha-D-manno-2-octulosonate-8-phosphate + phosphate
- KdsB, CMP-2-keto-3-deoxyoctulosonic acid synthetase (COG1212; EC 2.7.7.38): APS40_RS17145 (WP_211199056.1, 272 aa)
  3-deoxy-alpha-D-manno-oct-2-ulosonate + CTP = CMP-3-deoxy-beta-D-manno-octulosonate + diphosphate
- KdtA, 3-deoxy-D-manno-octulosonic-acid transferase (COG1519; EC 2.4.99.12;EC 2.4.99.13): APS40_RS17155 (WP_055048212.1, 422 aa)
  a lipid IVA + CMP-3-deoxy-beta-D-manno-octulosonate = an alpha-Kdo-(2->6)-lipid IVA + CMP + H(+); an alpha-Kdo-(2->6)-lipid IVA + CMP-3-deoxy-beta-D-manno-octulosonate = an alpha-Kdo-(2->4)-alpha-Kdo-(2->6)-lipid IVA + CMP + H(+)
Not found in this genome: LpxK (COG1663), LpxP (COG1560)

Pathway or system: Lipid A biosynthesis.
